Glycerophospholipid metabolism in Algoriphagus sanaruensis

Class: Membrane lipid metabolism. Proteins placed by automatic annotation (unreviewed entries).

Member: glycerol-3-phosphate dehydrogenase [NAD(P)(+)] (EC 1.1.1.94); glycerol-3-phosphate dehydrogenase (NAD(+)) (EC 1.1.1.8). Genes: gpsA (AO498_00925, A0A142EIH9)
  sn-glycerol 3-phosphate + NAD(+) = dihydroxyacetone phosphate + NADH + H(+) [RHEA:11092]
  sn-glycerol 3-phosphate + NADP(+) = dihydroxyacetone phosphate + NADPH + H(+) [RHEA:11096]
